Vitamin B6 metabolism - Solanum tuberosum (potato)
KEGG pathway sot00750
Organism: Solanum tuberosum (potato) (Eukaryotes > Plants > Eudicots > Nightshade family)
Derived from the reference map by orthology, which does not show that the pathway is active here.
Class: Metabolism > Metabolism of cofactors and vitamins

Reactions
  2-Oxo-3-hydroxy-4-phosphobutanoate <=> O-Phospho-4-hydroxy-L-threonine. O-Phospho-4-hydroxy-L-threonine + 2-Oxoglutarate <=> 2-Oxo-3-hydroxy-4-phosphobutanoate + L-Glutamate (R05085, EC 2.6.1.52). Catalysed by phosphoserine aminotransferase: 102591400.
  Pyridoxine phosphate => Pyridoxal phosphate. Pyridoxine phosphate + Oxygen <=> Hydrogen peroxide + Pyridoxal phosphate (R00278, EC 1.4.3.5). Catalysed by pyridoxamine 5'-phosphate oxidase: 102599794; pyridoxal 5'-phosphate synthase / NAD(P)H-hydrate epimerase: 102579611, 102580598.
  D-Ribose 5-phosphate + D-Glyceraldehyde 3-phosphate + L-Glutamine => Pyridoxal phosphate. D-Ribose 5-phosphate + D-Glyceraldehyde 3-phosphate + L-Glutamine <=> Pyridoxal phosphate + L-Glutamate + 3 H2O + Orthophosphate (R10089, EC 4.3.3.6). Catalysed by pyridoxal 5'-phosphate synthase pdxS subunit: 102590002, 102588309; pyridoxal 5'-phosphate synthase pdxT subunit: 102605133.
  O-Phospho-4-hydroxy-L-threonine => 4-Hydroxy-L-threonine. O-Phospho-4-hydroxy-L-threonine + H2O <=> 4-Hydroxy-L-threonine + Orthophosphate (R05086, EC 4.2.3.1). Catalysed by threonine synthase: 102591826, TS (102577745).
  Pyridoxine <=> Pyridoxal. Pyridoxine + NADP+ <=> Pyridoxal + NADPH + H+ (R01708, EC 1.1.1.65). Catalysed by pyridoxine 4-dehydrogenase: 102586055.
  Pyridoxal => Pyridoxal phosphate. ATP + Pyridoxal <=> ADP + Pyridoxal phosphate (R00174, EC 2.7.1.35). Catalysed by pyridoxine kinase: 102597669.
  Pyridoxal phosphate => Pyridoxal. Pyridoxal phosphate + H2O <=> Pyridoxal + Orthophosphate (R00173, EC 3.1.3.74). Catalysed by pyridoxal phosphate phosphatase PHOSPHO2: 102595179, 102594841, 102594183, 102594519, 102593866, 102585181, 102584868.
  Pyridoxine <=> Pyridoxal. Pyridoxine + Oxygen <=> Pyridoxal + Hydrogen peroxide (R01711, EC 1.4.3.5). Catalysed by pyridoxamine 5'-phosphate oxidase: 102599794; pyridoxal 5'-phosphate synthase / NAD(P)H-hydrate epimerase: 102579611, 102580598.
  Pyridoxine => Pyridoxine phosphate. ATP + Pyridoxine <=> ADP + Pyridoxine phosphate (R01909, EC 2.7.1.35). Catalysed by pyridoxine kinase: 102597669.
  Pyridoxine phosphate => Pyridoxine. Pyridoxine + Orthophosphate <=> Pyridoxine phosphate + H2O (R01911, EC 3.1.3.74). Catalysed by pyridoxal phosphate phosphatase PHOSPHO2: 102595179, 102594841, 102594183, 102594519, 102593866, 102585181, 102584868.
  Pyridoxamine phosphate => Pyridoxal phosphate. Pyridoxamine phosphate + H2O + Oxygen <=> Pyridoxal phosphate + Ammonia + Hydrogen peroxide (R00277, EC 1.4.3.5). Catalysed by pyridoxamine 5'-phosphate oxidase: 102599794; pyridoxal 5'-phosphate synthase / NAD(P)H-hydrate epimerase: 102579611, 102580598.
  Pyridoxamine <=> Pyridoxal. Pyridoxamine + H2O + Oxygen <=> Pyridoxal + Ammonia + Hydrogen peroxide (R01710, EC 1.4.3.5). Catalysed by pyridoxamine 5'-phosphate oxidase: 102599794; pyridoxal 5'-phosphate synthase / NAD(P)H-hydrate epimerase: 102579611, 102580598.
  Pyridoxamine => Pyridoxamine phosphate. ATP + Pyridoxamine <=> ADP + Pyridoxamine phosphate (R02493, EC 2.7.1.35). Catalysed by pyridoxine kinase: 102597669.
  Pyridoxamine phosphate => Pyridoxamine. Pyridoxamine + Orthophosphate <=> Pyridoxamine phosphate + H2O (R02494, EC 3.1.3.74). Catalysed by pyridoxal phosphate phosphatase PHOSPHO2: 102595179, 102594841, 102594183, 102594519, 102593866, 102585181, 102584868.

Modules complete in this genome
  Pyridoxal phosphate biosynthesis, R5P + glyceraldehyde-3P + glutamine => pyridoxal-P (M00916)
